Organism: Vaccinium macrocarpon
Source: MapMan bin assignment (PLAZA 5.0)

Genes assigned to this bin (2):
- vmacro09609
- vmacro22299

MapMan bin: RNA biosynthesis > RNA polymerase II-dependent transcription > transcription initiation > TFIIh basal transcription factor complex > core module > component TFB1
Identifier: 15.3.3.5.1.4
Parent bin: RNA biosynthesis > RNA polymerase II-dependent transcription > transcription initiation > TFIIh basal transcription factor complex > core module
